Cobalamine/B12 biosynthesis in Paralcaligenes KSB-10

Genome GCF_021266465.1 (Betaproteobacteria); 3 of 24 orthologous groups present.

- CysG, Uroporphyrinogen-III C-methyltransferase (COG0007; EC 2.1.1.107): LSG25_RS03840 (WP_232743394.1, 351 aa), LSG25_RS03860 (WP_232743398.1, 266 aa), LSG25_RS06950 (WP_232743955.1, 482 aa)
  uroporphyrinogen III + 2 S-adenosyl-L-methionine = precorrin-2 + 2 S-adenosyl-L-homocysteine + H(+)
- CobT2, Cobalamin biosynthesis cobaltochelatase CobT subunit (COG4547; EC 6.6.1.2): LSG25_RS08805 (WP_232744286.1, 568 aa)
  hydrogenobyrinate a,c-diamide + Co(2+) + ATP + H2O = cob(II)yrinate a,c diamide + ADP + phosphate + 5 H(+)
- PduO, Cob(II)alamin adenosyltransferase (COG2096; EC 2.5.1.17): LSG25_RS18370 (WP_232742317.1, 189 aa)
  (1) 2 cob(II)alamin + reduced [electron-transfer flavoprotein] + 2 ATP = 2 adenosylcob(III)alamin + 2 triphosphate + oxidized [electron-transfer flavoprotein] + 3 H(+). (2) 2 cob(II)yrinate a,c diamide + reduced [electron-transfer flavoprotein] + 2 ATP = 2 adenosylcob(III)yrinate a,c-diamide + 2 triphosphate + oxidized [electron-transfer flavoprotein] + 3 H(+)
Not found in this genome: CobF (COG2243), CobJ (COG1010), CobM (COG2875), CobK (COG2099), CobL (COG2241), CobL (COG2242), CobH (COG2082), CobB (COG1797), CobN (COG1429), BtuR (COG2109), CobQ (COG1492), CbiB (COG1270), CobY (COG2266), CobU (COG2087), CobS (COG0368), CbiK (COG4822), SirB (COG2138), CbiG (COG2073), CbiD (COG1903), CobT (COG2038), CbiZ (COG1865)
